A KEGG organism pathway
Organism: Methylotuvimicrobium alcaliphilum (Prokaryotes > Bacteria > other Gammaproteobacteria > Methylotuvimicrobium)
Derived from the reference map by orthology, which does not show that the pathway is active here.

## Interactions and regulation (reference wiring, genes placed by orthology)
- C18G peptide activates MEALZ_2409 [phoQ].
- MEALZ_2409 [phoQ] activates phoP.
- MEALZ_0967 [prtC] inhibits LL-37.
- MEALZ_0865 [acrA] binds MEALZ_0864 [acrB].
- The complex of MEALZ_0865 [acrA] + MEALZ_0864 [acrB] binds MEALZ_0966 [tolC] group (MEALZ_0966 [tolC], MEALZ_2343 [tolC], MEALZ_0224 [tolC], MEALZ_0960 [tolC], MEALZ_2412 [tolC]).
- lpxA activates KDO2-lipid A.

## Genes
- MEALZ_2409: Integral membrane sensor signal transduction histidine kinase [K07637; EC 2.7.13.3]
- phoP (MEALZ_3112): Virulence transcriptional regulatory protein phoP [K07660]
- MEALZ_0967: protein of unknown function [K01406; EC 3.4.24.40]
- amiC (MEALZ_1567): N-acetylmuramoyl-L-alanine amidase [K01448; EC 3.5.1.28]
- degP (MEALZ_1450): putative serine protease do-like [K04771; EC 3.4.21.107]
- mucD (MEALZ_0576): Peptidase S1 [K04771; EC 3.4.21.107]
- dsbA (MEALZ_0391): Thiol:disulfide interchange protein DsbA [K03673; EC 1.8.4.15]
- MEALZ_0865: Efflux transporter, RND family, MFP subunit [K03585]
- MEALZ_0864: Uncharacterized transporter HI_0895 [K18138]
- MEALZ_0966: putative Type I secretion outer membrane protein [K12340]
- MEALZ_2343: Type I secretion outer membrane protein, TolC family [K12340]
- MEALZ_0224: Outer membrane efflux protein [K12340]
- MEALZ_0960: Outer membrane efflux protein [K12340]
- MEALZ_2412: Outer membrane efflux protein [K12340]
- lpxA (MEALZ_3123): Acyl-[acyl-carrier-protein]--UDP-N-acetylglucosamine O-acyltransferase (UDP-N-acetylglucosamine acyltransferase) [K00677; EC 2.3.1.129]
- lpxA (MEALZ_0762): Acyl-[acyl-carrier-protein]--UDP-N-acetylglucosamine O-acyltransferase [K00677; EC 2.3.1.129]

Name of this pathway: Cationic antimicrobial peptide (CAMP) resistance - Methylotuvimicrobium alcaliphilum
KEGG pathway mah01503
Class: Human Diseases > Drug resistance: antimicrobial
